Protoheme biosynthesis in Rickettsia africae ESF-5

Class: Porphyrin-containing compound metabolism. Proteins placed by automatic annotation (unreviewed entries).

Sub-pathway: protoheme from protoporphyrin-IX
Step 1 of 1: protoporphyrin ferrochelatase (EC 4.98.1.1); coproporphyrin ferrochelatase (EC 4.99.1.9). Genes: hemH (RAF_ORF1258, C3PM27)
  heme b + 2 H(+) = protoporphyrin IX + Fe(2+) [RHEA:22584]
  Fe-coproporphyrin III + 2 H(+) = coproporphyrin III + Fe(2+) [RHEA:49572]
